IMP biosynthesis via de novo pathway in Mangrovibacillus cuniculi

Class: Purine metabolism. Proteins placed by automatic annotation (unreviewed entries).

Sub-pathway: IMP from 5-formamido-1-(5-phospho-D-ribosyl)imidazole-4-carboxamide
Step 1 of 1: IMP cyclohydrolase (EC 3.5.4.10); phosphoribosylaminoimidazolecarboxamide formyltransferase (EC 2.1.2.3). Genes: purH (G8O30_00120, A0A7S8C8S2)
  IMP + H2O = 5-formamido-1-(5-phospho-D-ribosyl)imidazole-4-carboxamide [RHEA:18445]
  (6R)-10-formyltetrahydrofolate + 5-amino-1-(5-phospho-beta-D-ribosyl)imidazole-4-carboxamide = 5-formamido-1-(5-phospho-D-ribosyl)imidazole-4-carboxamide + (6S)-5,6,7,8-tetrahydrofolate [RHEA:22192]

Sub-pathway: N(1)-(5-phospho-D-ribosyl)glycinamide from 5-phospho-alpha-D-ribose 1-diphosphate
Step 1 of 2: amidophosphoribosyltransferase (EC 2.4.2.14). Genes: purF (G8O30_00105, A0A7S8C8R9)
  5-phospho-beta-D-ribosylamine + L-glutamate + diphosphate = 5-phospho-alpha-D-ribose 1-diphosphate + L-glutamine + H2O [RHEA:14905]
Step 2 of 2: phosphoribosylamine--glycine ligase (EC 6.3.4.13). Genes: purD (G8O30_00125, A0A7S8C940)
  5-phospho-beta-D-ribosylamine + glycine + ATP = N(1)-(5-phospho-beta-D-ribosyl)glycinamide + ADP + phosphate + H(+) [RHEA:17453]

Sub-pathway: N(2)-formyl-N(1)-(5-phospho-D-ribosyl)glycinamide from N(1)-(5-phospho-D-ribosyl)glycinamide (10-formyl THF route)
Step 1 of 1: phosphoribosylglycinamide formyltransferase 1 (EC 2.1.2.2). Genes: purN (G8O30_00115, A0A7S8C8Y8)
  N(1)-(5-phospho-beta-D-ribosyl)glycinamide + (6R)-10-formyltetrahydrofolate = N(2)-formyl-N(1)-(5-phospho-beta-D-ribosyl)glycinamide + (6S)-5,6,7,8-tetrahydrofolate + H(+) [RHEA:15053]

Sub-pathway: 5-amino-1-(5-phospho-D-ribosyl)imidazole from N(2)-formyl-N(1)-(5-phospho-D-ribosyl)glycinamide
Step 1 of 2: phosphoribosylformylglycinamidine synthase (EC 6.3.5.3). Genes: purL (G8O30_00100, A0A7S8HE96), purS (G8O30_00090, A0A7S8HEG8)
  N(2)-formyl-N(1)-(5-phospho-beta-D-ribosyl)glycinamide + L-glutamine + ATP + H2O = 2-formamido-N(1)-(5-O-phospho-beta-D-ribosyl)acetamidine + L-glutamate + ADP + phosphate + H(+) [RHEA:17129]
Step 1 of 2: phosphoribosylformylglycinamidine synthase (EC 6.3.5.3); glutaminase (EC 3.5.1.2). Genes: purQ (G8O30_00095, A0A7S8HE97)
  N(2)-formyl-N(1)-(5-phospho-beta-D-ribosyl)glycinamide + L-glutamine + ATP + H2O = 2-formamido-N(1)-(5-O-phospho-beta-D-ribosyl)acetamidine + L-glutamate + ADP + phosphate + H(+) [RHEA:17129]
  L-glutamine + H2O = L-glutamate + NH4(+) [RHEA:15889]
Step 2 of 2: phosphoribosylformylglycinamidine cyclo-ligase (EC 6.3.3.1). Genes: purM (G8O30_00110, A0A7S8C8Q6)
  2-formamido-N(1)-(5-O-phospho-beta-D-ribosyl)acetamidine + ATP = 5-amino-1-(5-phospho-beta-D-ribosyl)imidazole + ADP + phosphate + H(+) [RHEA:23032]

Sub-pathway: 5-amino-1-(5-phospho-D-ribosyl)imidazole-4-carboxylate from 5-amino-1-(5-phospho-D-ribosyl)imidazole (N5-CAIR route)
Step 1 of 2: 5-(carboxyamino)imidazole ribonucleotide synthase (EC 6.3.4.18). Genes: purK (G8O30_00075, A0A7S8HE51)
  5-amino-1-(5-phospho-beta-D-ribosyl)imidazole + hydrogencarbonate + ATP = 5-carboxyamino-1-(5-phospho-D-ribosyl)imidazole + ADP + phosphate + 2 H(+) [RHEA:19317]
Step 2 of 2: 5-(carboxyamino)imidazole ribonucleotide mutase (EC 5.4.99.18). Genes: purE (G8O30_00070, A0A7S8C8W3)
  5-carboxyamino-1-(5-phospho-D-ribosyl)imidazole + H(+) = 5-amino-1-(5-phospho-D-ribosyl)imidazole-4-carboxylate [RHEA:13193]

Sub-pathway: 5-amino-1-(5-phospho-D-ribosyl)imidazole-4-carboxamide from 5-amino-1-(5-phospho-D-ribosyl)imidazole-4-carboxylate
Step 1 of 2: phosphoribosylaminoimidazolesuccinocarboxamide synthase (EC 6.3.2.6). Genes: purC (G8O30_00085, A0A7S8HGV4)
  5-amino-1-(5-phospho-D-ribosyl)imidazole-4-carboxylate + L-aspartate + ATP = (2S)-2-[5-amino-1-(5-phospho-beta-D-ribosyl)imidazole-4-carboxamido]succinate + ADP + phosphate + 2 H(+) [RHEA:22628]
Step 2 of 2: adenylosuccinate lyase (EC 4.3.2.2). Genes: purB (G8O30_00080, A0A7S8HEK0)
  N(6)-(1,2-dicarboxyethyl)-AMP = fumarate + AMP [RHEA:16853]
  (2S)-2-[5-amino-1-(5-phospho-beta-D-ribosyl)imidazole-4-carboxamido]succinate = 5-amino-1-(5-phospho-beta-D-ribosyl)imidazole-4-carboxamide + fumarate [RHEA:23920]
